Protoheme biosynthesis in Inhella crocodyli

Class: Porphyrin-containing compound metabolism. Proteins placed by automatic annotation (unreviewed entries).

Sub-pathway: protoheme from protoporphyrin-IX
Step 1 of 1: protoporphyrin ferrochelatase (EC 4.98.1.1); coproporphyrin ferrochelatase (EC 4.99.1.9). Genes: hemH (EOD73_00310, A0A437LQ14)
  heme b + 2 H(+) = protoporphyrin IX + Fe(2+) [RHEA:22584]
  Fe-coproporphyrin III + 2 H(+) = coproporphyrin III + Fe(2+) [RHEA:49572]
